Pathway: RNA polymerase - Streptomyces clavuligerus
KEGG pathway sclf03020
Organism: Streptomyces clavuligerus (Prokaryotes > Bacteria > Actinomycetota > Streptomyces)
Projected from a reference pathway through KEGG orthologs, so not all of it need apply to this organism.
Class: Genetic Information Processing > Transcription

Genes
  BB341_10535: DNA-directed RNA polymerase subunit beta [K03043; EC 2.7.7.6]
  BB341_10530: DNA-directed RNA polymerase subunit beta' [K03046; EC 2.7.7.6]
  BB341_10365: DNA-directed RNA polymerase subunit alpha [K03040; EC 2.7.7.6]
  BB341_24415: DNA-directed RNA polymerase subunit omega [K03060; EC 2.7.7.6]
